A KEGG organism pathway
Organism: Planococcus faecalis (Prokaryotes > Bacteria > Bacilli > Planococcus)
The steps and any description are KEGG's general ones. This genome's genes are matched to them by orthology.

Reactions:
Acrylamide => Acrylic acid. Acrylic acid + Ammonia <=> Acrylamide + H2O (R05551, EC 3.5.1.4). Catalysed by amidase: AJGP001_03675.
3-Vinylcatechol => 2-Hydroxy-6-oxoocta-2,4,7-trienoate. 3-Vinylcatechol + Oxygen <=> 2-Hydroxy-6-oxoocta-2,4,7-trienoate (R05404, EC 1.13.11.2). Catalysed by catechol 2,3-dioxygenase: AJGP001_02075.
2-Phenylacetamide => Phenylacetic acid. 2-Phenylacetamide + H2O <=> Phenylacetic acid + Ammonia (R02540, EC 3.5.1.4). Catalysed by amidase: AJGP001_03675.
Phenylacetonitrile => Phenylacetic acid. Phenylacetonitrile + 2 H2O <=> Phenylacetic acid + Ammonia (R07855, EC 3.5.5.1). Catalysed by nitrilase: AJGP001_15845.

The pathway described above: Styrene degradation - Planococcus faecalis
KEGG pathway pfae00643
Class: Metabolism > Xenobiotics biodegradation and metabolism
